Gut microbiome atlas model msp_1310: Propanoate metabolism
Organism: unclassified Flavonifractor (metagenomic species pangenome msp_1310)
5 reactions.
The model file names no subsystems; reactions are grouped by the subsystem or pathway that their identifiers have in BiGG, VMH, KEGG or MetaCyc, so a group may be only a fragment of its pathway.

reaction | equation | compartment | EC | gene rule | PMID
2-Hydroxybutyrate:NAD+ oxidoreductase | NADH + H+ + 2-Oxobutyrate → NAD + 2-Hydroxybutyrate | cytosol | 1.1.1.27 | - | -
Glycerone-phosphate phospho-lyase | Glycerone-phosphate → Phosphate + H+ + 2-Oxopropanal | cytosol | 4.2.3.3 | - | -
Lactoyl-CoA hydro-lyase | Lactoyl-CoA ⇌ H2O + Acrylyl-CoA | cytosol | 4.2.1.54 | - | -
Acetyl-CoA:formate C-acetyltransferase | CoA + 2-Oxobutyrate → Formate + Propionyl-CoA | cytosol | 2.3.1.54 | - | -
acetyl-CoA:phosphate acetyltransferase | Phosphate + H+ + Propionyl-CoA ⇌ CoA + Propionyl phosphate | cytosol | 2.3.1.8 | - | -